A KEGG organism pathway
Organism: Microbacterium rhizosphaerae (Prokaryotes > Bacteria > Actinomycetota > Microbacterium)
Genes are placed on KEGG's reference pathway by orthology. The organism may not use every step.

Reactions
- L-Selenocysteine => L-Alanine + Hydrogen selenide. L-Selenocysteine + Reduced acceptor <=> Hydrogen selenide + L-Alanine + Acceptor (R03599, EC 4.4.1.16). Catalysed by cysteine desulfurase / selenocysteine lyase: SM116_01000.
- Selenate => Adenylyl selenate. ATP + Selenate <=> Diphosphate + Adenylyl selenate (R04929, EC 2.7.7.4). Catalysed by sulfate adenylyltransferase subunit 1: SM116_02185; sulfate adenylyltransferase subunit 2: cysD (SM116_02190).
- L-Selenocystathionine => Selenohomocysteine. L-Selenocystathionine + H2O <=> Selenohomocysteine + Ammonia + Pyruvate (R04941, EC 4.4.1.13). Catalysed by cysteine-S-conjugate beta-lyase: SM116_10145.
- Selenohomocysteine => L-Selenomethionine. Selenohomocysteine + 5-Methyltetrahydropteroyltri-L-glutamate <=> L-Selenomethionine + Tetrahydropteroyltri-L-glutamate (R09365, EC 2.1.1.13, 2.1.1.14). Catalysed by 5-methyltetrahydrofolate--homocysteine methyltransferase: SM116_15725; 5-methyltetrahydropteroyltriglutamate--homocysteine methyltransferase: metE (SM116_07060).
- L-Selenomethionine => Selenomethionyl-tRNA(Met). ATP + L-Selenomethionine + tRNA(Met) <=> AMP + Diphosphate + Selenomethionyl-tRNA(Met) (R04773, EC 6.1.1.10). Catalysed by methionyl-tRNA synthetase: metG (SM116_12585).
- Selenite => Hydrogen selenide. Hydrogen selenide + 3 NADP+ + 3 H2O <=> Selenite + 3 NADPH + 5 H+ (R03596, EC 1.8.1.9). Catalysed by thioredoxin reductase (NADPH): trxB (SM116_01415), SM116_04185, SM116_10385.
- Methylselenic acid => Methaneselenol. 2 NADPH + 2 H+ + Methylselenic acid <=> 2 NADP+ + 2 H2O + Methaneselenol (R09372, EC 1.8.1.9). Catalysed by thioredoxin reductase (NADPH): trxB, SM116_04185, SM116_10385.

This pathway is Selenocompound metabolism - Microbacterium rhizosphaerae.
KEGG pathway mrg00450
Class: Metabolism > Metabolism of other amino acids
